L-ascorbate biosynthesis in Nelumbo nucifera

Class: Cofactor biosynthesis. Proteins placed by automatic annotation (unreviewed entries).

Member: L-gulonolactone oxidase (EC 1.1.3.8). Genes: LOC104593673 (A0A1U7ZJZ8), LOC104595141 (A0A1U7ZZ89), LOC104604665 (A0A1U8AJJ1), HUJ06_019502 (A0A822XGA8), HUJ06_028329 (A0A822Y5H7), HUJ06_006791 (A0A822YX96)
  L-gulono-1,4-lactone + O2 = L-ascorbate + H2O2 + H(+) [RHEA:32363]
Other members. Genes: LOC104608844 (A0A1U8BA28)
